Organism: Sphingobacterium detergens. Proteins placed by automatic annotation (unreviewed entries).

Other members. Genes: efp (DFQ12_5271, A0A420AG93)

Pathway: polypeptide chain elongation (protein biosynthesis) in Sphingobacterium detergens.
